Organism: Brassica napus
Source: MapMan bin assignment (PLAZA 5.0)

Component SMU1 (4):
C05p58610, C06p33880, C06p47870, A07p39580

Component SMU2 (2):
A09p55180 C08p38110

MapMan bin: RNA processing > pre-mRNA splicing > spliceosome-associated non-snRNP factor activities > SMU splicing factor complex
Identifier: 16.2.6.10
Parent bin: RNA processing > pre-mRNA splicing > spliceosome-associated non-snRNP factor activities
Child terms with annotated genes: RNA processing > pre-mRNA splicing > spliceosome-associated non-snRNP factor activities > SMU splicing factor complex > component SMU1 (4); RNA processing > pre-mRNA splicing > spliceosome-associated non-snRNP factor activities > SMU splicing factor complex > component SMU2 (2)
